A KEGG organism pathway
Organism: Candidatus Methylopumilus turicensis (Prokaryotes > Bacteria > Betaproteobacteria > Methylopumilus)
Derived from the reference map by orthology, which does not show that the pathway is active here.

Reaction sequence 1 (genes listed for only part of it):
(1) D-Erythrose 4-phosphate <=> 4-Phospho-D-erythronate. Reaction R01825. No gene is listed for this step.
(2) 4-Phospho-D-erythronate <=> 2-Oxo-3-hydroxy-4-phosphobutanoate. Reaction R04210. No gene is listed for this step.
(3) 2-Oxo-3-hydroxy-4-phosphobutanoate <=> O-Phospho-4-hydroxy-L-threonine. O-Phospho-4-hydroxy-L-threonine + 2-Oxoglutarate <=> 2-Oxo-3-hydroxy-4-phosphobutanoate + L-Glutamate (R05085, EC 2.6.1.52). Catalysed by phosphoserine aminotransferase: serC (BN1209_0751).
(4) O-Phospho-4-hydroxy-L-threonine => 2-Amino-3-oxo-4-phosphonooxybutyrate. O-Phospho-4-hydroxy-L-threonine + NAD+ <=> 2-Amino-3-oxo-4-phosphonooxybutyrate + NADH + H+ (R05681, EC 1.1.1.262). Catalysed by 4-hydroxythreonine-4-phosphate dehydrogenase: pdxA (BN1209_0432).
(5) 2-Amino-3-oxo-4-phosphonooxybutyrate => 3-Amino-2-oxopropyl phosphate. 2-Amino-3-oxo-4-phosphonooxybutyrate <=> 3-Amino-2-oxopropyl phosphate + CO2 (R07406, EC 1.1.1.262). Catalysed by 4-hydroxythreonine-4-phosphate dehydrogenase: pdxA.
(6) 3-Amino-2-oxopropyl phosphate => Pyridoxine phosphate. 3-Amino-2-oxopropyl phosphate + 1-Deoxy-D-xylulose 5-phosphate <=> Pyridoxine phosphate + Orthophosphate + 2 H2O (R05838, EC 2.6.99.2). Catalysed by pyridoxine 5-phosphate synthase: pdxJ (BN1209_1073).
(7) Pyridoxine phosphate => Pyridoxal phosphate. Pyridoxine phosphate + Oxygen <=> Hydrogen peroxide + Pyridoxal phosphate (R00278, EC 1.4.3.5). Catalysed by pyridoxamine 5'-phosphate oxidase: BN1209_0075.

Further reactions:
O-Phospho-4-hydroxy-L-threonine => 4-Hydroxy-L-threonine. O-Phospho-4-hydroxy-L-threonine + H2O <=> 4-Hydroxy-L-threonine + Orthophosphate (R05086, EC 4.2.3.1). Catalysed by threonine synthase: thrC (BN1209_0575), BN1209_1159.
Pyridoxine <=> Pyridoxal. Pyridoxine + Oxygen <=> Pyridoxal + Hydrogen peroxide (R01711, EC 1.4.3.5). Catalysed by pyridoxamine 5'-phosphate oxidase: BN1209_0075.
Pyridoxamine phosphate => Pyridoxal phosphate. Pyridoxamine phosphate + H2O + Oxygen <=> Pyridoxal phosphate + Ammonia + Hydrogen peroxide (R00277, EC 1.4.3.5). Catalysed by pyridoxamine 5'-phosphate oxidase: BN1209_0075.
Pyridoxamine <=> Pyridoxal. Pyridoxamine + H2O + Oxygen <=> Pyridoxal + Ammonia + Hydrogen peroxide (R01710, EC 1.4.3.5). Catalysed by pyridoxamine 5'-phosphate oxidase: BN1209_0075.

This pathway is Vitamin B6 metabolism - Candidatus Methylopumilus turicensis.
KEGG pathway mbac00750
Class: Metabolism > Metabolism of cofactors and vitamins
